FoF1-type ATP synthase in Aeoliella mucimassa Pan181

Genome GCF_007748035.1 (Planctomycetota); 8 of 12 orthologous groups present.

- AtpA, FoF1-type ATP synthase, alpha subunit (COG0056; EC 7.1.2.2): Pan181_RS12370 (WP_145247128.1, 505 aa)
- AtpD, FoF1-type ATP synthase, beta subunit (COG0055; EC 7.1.2.2): Pan181_RS12360 (WP_145247126.1, 479 aa)
- AtpG, FoF1-type ATP synthase, gamma subunit (COG0224; EC 7.1.2.2): Pan181_RS12365 (WP_145247127.1, 293 aa)
- AtpH, FoF1-type ATP synthase, delta subunit (COG0712; EC 7.1.2.2): Pan181_RS12375 (WP_145247129.1, 211 aa)
- AtpC, FoF1-type ATP synthase, epsilon subunit (COG0355; EC 7.1.2.2): Pan181_RS12355 (WP_145247125.1, 137 aa)
- AtpB, FoF1-type ATP synthase, membrane subunit a (COG0356; EC 7.1.2.2): Pan181_RS12390 (WP_145247131.1, 301 aa)
- AtpF, FoF1-type ATP synthase, membrane subunit b or b' (COG0711; EC 7.1.2.2): Pan181_RS12380 (WP_197529211.1, 223 aa)
- AtpE, FoF1-type ATP synthase, membrane subunit c/Archaeal/vacuolar-type H+-ATPase, subunit K (COG0636; EC 7.1.2.2): Pan181_RS26785 (WP_261342252.1, 124 aa)
Not found in this genome: AtpI (COG3312), AtpZ (COG5336), Atp1 (COG5756), AtpR (COG5757)
